Pathway: beta-Alanine metabolism - Rhodoluna lacicola
KEGG pathway rla00410
Organism: Rhodoluna lacicola (Prokaryotes > Bacteria > Actinomycetota > Rhodoluna)
Projected from a reference pathway through KEGG orthologs, so not all of it need apply to this organism.
Class: Metabolism > Metabolism of other amino acids

[Reactions]
  Propanoyl-CoA <=> Propenoyl-CoA. Propanoyl-CoA + Oxygen <=> Propenoyl-CoA + Hydrogen peroxide (R12356, EC 1.3.3.6). Catalysed by acyl-CoA oxidase: Rhola_00013200.
  3-Oxopropanoate => Acetyl-CoA. 3-Oxopropanoate + CoA + NAD+ <=> Acetyl-CoA + CO2 + NADH + H+ (R00705, EC 1.2.1.18, 1.2.1.27). Catalysed by malonate-semialdehyde dehydrogenase (acetylating) / methylmalonate-semialdehyde dehydrogenase: Rhola_00009670.
  3-Oxopropanoate => Acetyl-CoA. 3-Oxopropanoate + CoA + NADP+ <=> Acetyl-CoA + CO2 + NADPH + H+ (R00706, EC 1.2.1.18). Catalysed by malonate-semialdehyde dehydrogenase (acetylating) / methylmalonate-semialdehyde dehydrogenase: Rhola_00009670.
  beta-Alanine <=> 3-Oxopropanoate. beta-Alanine + 2-Oxoglutarate <=> 3-Oxopropanoate + L-Glutamate (R00908, EC 2.6.1.19). Catalysed by 4-aminobutyrate aminotransferase / (S)-3-amino-2-methylpropionate transaminase / 5-aminovalerate transaminase: Rhola_00004410.
  beta-Alanine => Pantothenate. ATP + (R)-Pantoate + beta-Alanine <=> AMP + Diphosphate + Pantothenate (R02473, EC 6.3.2.1). Catalysed by pantoate--beta-alanine ligase: Rhola_00001680.
